D-alanine biosynthesis in Nakamurella antarctica

Class: Amino-acid biosynthesis. Proteins placed by automatic annotation (unreviewed entries).

Sub-pathway: D-alanine from L-alanine
Step 1 of 1: alanine racemase (EC 5.1.1.1). Genes: alr (EH165_11440, A0A3G8ZXA1)
  L-alanine = D-alanine [RHEA:20249]
